RNA biosynthesis > transcriptional regulation > transcription factor (VOZ)
Dioscorea dumetorum, MapMan bin assignment (PLAZA 5.0)

Identifier: 15.5.34
Parent bin: RNA biosynthesis > transcriptional regulation

Genes assigned to this bin (2):
- DDU308G0016
- DDU521G0135
